Folate biosynthesis in Methanothermococcus okinawensis IH1

Genome GCF_000179575.2 (Euryarchaeota); 3 of 9 orthologous groups present.

- FolE2, GTP cyclohydrolase II (COG1469; EC 3.5.4.16): METOK_RS03615 (WP_013866873.1, 313 aa)
  GTP + H2O = 7,8-dihydroneopterin 3'-triphosphate + formate + H(+)
- NIF3, GTP cyclohydrolase II (COG0327; EC 3.5.4.16): METOK_RS05950 (WP_013867317.1, 260 aa)
  GTP + H2O = 7,8-dihydroneopterin 3'-triphosphate + formate + H(+)
- FolP, Dihydropteroate synthase (COG0294; EC 2.5.1.15): METOK_RS05895 (WP_048057915.1, 529 aa)
  (7,8-dihydropterin-6-yl)methyl diphosphate + 4-aminobenzoate = 7,8-dihydropteroate + diphosphate
Not found in this genome: FolE (COG0302), PhoA (COG1785), FolB (COG1539), FolK (COG0801), FolC (COG0285), FolA (COG0262)
